A KEGG organism pathway
Organism: Acipenser ruthenus (sterlet) (Eukaryotes > Animals > Fishes > other Actinopterygii)
Derived from the reference map by orthology, which does not show that the pathway is active here.

Genes
117397799: DNA polymerase delta subunit 2 [K02328]
117970910: DNA polymerase delta subunit 2 [K02328]
117415001: single-stranded DNA-binding protein, mitochondrial-like [K03111]
117419587: single-stranded DNA-binding protein, mitochondrial isoform X1 [K03111]
117405283: DNA polymerase delta subunit 3 [K03504]
pold3 (117973063): DNA polymerase delta subunit 3-like [K03504]
117410022: DNA polymerase delta subunit 4 [K03505]
117970441: DNA polymerase delta subunit 4 [K03505]
117397747: proliferating cell nuclear antigen [K04802]
117966078: proliferating cell nuclear antigen [K04802]
117429060: replication factor A1 [K07466]
117430242: replication factor A1 [K07466]
msh2 (117402246): DNA mismatch repair protein MSH2 [K08735]
117403422: DNA mismatch repair protein Msh6-like isoform X1 [K08737]
rpa2 (117412911): replication protein A 32 kDa subunit [K10739]
rpa3 (117400680): replication protein A 14 kDa subunit [K10740]
lig1 (117398841): DNA ligase 1 isoform X1 [K10747; EC 6.5.1.1, 6.5.1.6, 6.5.1.7]
117409619: replication factor C subunit 1 [K10754]
117420878: replication factor C subunit 1 [K10754]
117417081: replication factor C subunit 4-like [K10755]
117423389: replication factor C subunit 4-like [K10755]
117429097: replication factor C subunit 2 [K10755]
117963249: replication factor C subunit 2-like [K10755]
117405273: replication factor C subunit 3 [K10756]
117407391: replication factor C subunit 3 [K10756]
117427026: replication factor C subunit 5 [K10756]
117428002: replication factor C subunit 5 [K10756]
pms2 (117431100): DNA mismatch repair protein PMS2 [K10858]

The pathway described above: Mismatch repair - Acipenser ruthenus (sterlet)
KEGG pathway arut03430
Class: Genetic Information Processing > Replication and repair
